A KEGG organism pathway
Organism: Maize bushy stunt phytoplasma (Prokaryotes > Bacteria > Mycoplasmatota > Phytoplasma)
The steps and any description are KEGG's general ones. This genome's genes are matched to them by orthology.

Reactions:
Propanoyl phosphate <=> Propanoyl-CoA. Propanoyl-CoA + Orthophosphate <=> Propanoyl phosphate + CoA (R00921, EC 2.3.1.8). Catalysed by putative phosphotransacetylase: pduL (MBSPM3_v1c5060).
Enzyme N6-(dihydrolipoyl)lysine => Enzyme N6-(lipoyl)lysine. Enzyme N6-(dihydrolipoyl)lysine + NAD+ <=> Enzyme N6-(lipoyl)lysine + NADH + H+ (R07618, EC 1.8.1.4). Catalysed by dihydrolipoyl dehydrogenase: pdhD (MBSPM3_v1c1520).
Propanoate <=> Propanoyl phosphate. ATP + Propanoate <=> ADP + Propanoyl phosphate (R01353, EC 2.7.2.1). Catalysed by acetate kinase: ackA (MBSPM3_v1c4290).

Compounds on the reference map, across all species:
Acetyl-CoA; Oxaloacetate; Succinate; Thiamin diphosphate; Malonyl-CoA; Succinyl-CoA; beta-Alanine; Propanoyl-CoA; 2-Oxobutanoate; Glycerone phosphate; Propanoate; (S)-Lactate; 3-Oxopropanoate; (S)-Lactaldehyde; Propanal; Acrylic acid; Methylglyoxal; Propane-1,2-diol; (S)-Methylmalonyl-CoA; Propynoate; Lactoyl-CoA; Propenoyl-CoA; 3-Hydroxypropanoate; (R)-Methylmalonyl-CoA; Methylmalonate; 2-Methylcitrate; beta-Alanyl-CoA; Propanoyl phosphate; (Z)-But-2-ene-1,2,3-tricarboxylate; (2S,3R)-3-Hydroxybutane-1,2,3-tricarboxylate; Hydroxyacetone; 3-Hydroxypropionyl-CoA; Propane-1-ol; Propionyladenylate; 2-Hydroxybutanoic acid; 3-Oxopropionyl-CoA; (S)-Methylmalonate semialdehyde; Enzyme N6-(lipoyl)lysine; Enzyme N6-(dihydrolipoyl)lysine; 2-(alpha-Hydroxypropyl)thiamine diphosphate; Enzyme N6-(S-propyldihydrolipoyl)lysine; 2-Methyl-trans-aconitate

The pathway described above: Propanoate metabolism - Maize bushy stunt phytoplasma
KEGG pathway mbp00640
Class: Metabolism > Carbohydrate metabolism

Related pathways:
Glycolysis / Gluconeogenesis; Citrate cycle (TCA cycle); Glycine, serine and threonine metabolism; Valine, leucine and isoleucine degradation; Pyruvate metabolism
